A KEGG organism pathway
Organism: Aquihabitans daechungensis (Prokaryotes > Bacteria > Actinomycetota > Aquihabitans)
Genes are placed on KEGG's reference pathway by orthology. The organism may not use every step.
Only part of this genome's gene assignments is listed here.

Genes:
- secE (ACE2AJ_08410): preprotein translocase subunit SecE [K03073]
- secG (ACE2AJ_03100): preprotein translocase subunit SecG [K03075]
- secY (ACE2AJ_07840): preprotein translocase subunit SecY [K03076]
- ffh (ACE2AJ_03475): signal recognition particle subunit SRP54 [K03106; EC 3.6.5.4]
- ftsY (ACE2AJ_03485): fused signal recognition particle receptor [K03110]
- tatA (ACE2AJ_07015): sec-independent protein translocase protein TatA [K03116]
- tatC (ACE2AJ_01935): sec-independent protein translocase protein TatC [K03118]
- yajC (ACE2AJ_02510): preprotein translocase subunit YajC [K03210]

This pathway is Bacterial secretion system - Aquihabitans daechungensis.
KEGG pathway adae03070
Class: Environmental Information Processing > Membrane transport
